Citrate Lyase Activation (SMP0487688, PW511145)

Organism: Tannerella forsythia
Category: Metabolite Pathway / Metabolic
Propagated by homology from SMP0002087

Description:
The citrate lyase activation starts with a 3-dephospho-CoA reacting with ATP and a hydrogen ion through a triphosphoribosyl-dephospho-CoA synthase resulting in a adenine and a 2'-(5'-triphospho-alpha-D-ribosyl)-3'-dephospho-CoA. The latter compound in turn reacts with with a citrate lyase acyl-carrier protein through a apo-citrate lyase phosphoribosyl-dephospho-CoA transferase resulting in the release of a pyrophosphate and a hydrogen ion and a holo citrate lyase acyl-carrier protein.This protein complex can either react with a hydrogen ion and a acetate resulting in the release of a water and an acetyl-holo citrate lyase acyl-carrier protein. The holo acyl-carrier protein creacts with an ATP and an acetate through a citrate lyase synthase resulting in the release of an AMP, a pyrophosphate and an acetyl-holo citrate lyase acyl-ccarrier protein. The holo citrate lyase acyl-carrier protein can also interact with an S-acetyl phosphopantethiene resulting in the release of a 4-phosphopantethiene and an acetyl-holo citrate lyase acyl-carrier protein.

Compounds and other labels in the diagram:
2'-(5-Triphosphoribosyl)-3'-dephospho-CoA; 4'-phosphopantetheine; [a holo citrate lyase acyl-carrier protein];  [an apo citrate-lyase acyl-carrier protein]; Acetic acid; Adenine; Adenosine monophosphate; Adenosine triphosphate; an acetyl-[holo citrate lyase acyl-carrier protein]; Dephospho-CoA; Hydrogen Ion; Pyrophosphate; S-acetyl phosphopantetheine; Water